Organism: Seohaeicola zhoushanensis. Proteins placed by automatic annotation (unreviewed entries).

Other members. Genes: acpP (GCM10017056_22720, A0A8J3M743)

Pathway: KDO(2)-lipid A biosynthesis (glycolipid biosynthesis) in Seohaeicola zhoushanensis.
